TRNA-queuosine biosynthesis in Faucicola atlantae

Class: tRNA modification. Proteins placed by automatic annotation (unreviewed entries).

Member: tRNA-guanosine(34) preQ1 transglycosylase (EC 2.4.2.29). Genes: tgt (A9306_07055, A0A1B8QG67)
  7-aminomethyl-7-carbaguanine + guanosine(34) in tRNA = 7-aminomethyl-7-carbaguanosine(34) in tRNA + guanine [RHEA:24104]
Member: S-adenosylmethionine:tRNA ribosyltransferase-isomerase (EC 2.4.99.17). Genes: queA (A9306_07040, A0A1B8QG01)
  7-aminomethyl-7-carbaguanosine(34) in tRNA + S-adenosyl-L-methionine = epoxyqueuosine(34) in tRNA + adenine + L-methionine + 2 H(+) [RHEA:32155]
Member: epoxyqueuosine reductase (EC 1.17.99.6). Genes: queG (A9306_07030, A0A1B8QG04)
  epoxyqueuosine(34) in tRNA + AH2 = queuosine(34) in tRNA + A + H2O [RHEA:32159]
